Organism: Panicum hallii
Source: MapMan bin assignment (PLAZA 5.0)

Genes assigned to this bin (2):
- Pahal.8G211300
- Pahal.9G594400

MapMan bin: Cytoskeleton organisation > actin and tubulin folding > Prefoldin co-chaperone complex > component PFD2
Identifier: 20.3.2.2
Parent bin: Cytoskeleton organisation > actin and tubulin folding > Prefoldin co-chaperone complex
